Pathway: Fatty acid degradation - Salinivibrio proteolyticus
KEGG pathway spro00071
Organism: Salinivibrio proteolyticus (Prokaryotes > Bacteria > other Gammaproteobacteria > Salinivibrio)
Derived from the reference map by orthology, which does not show that the pathway is active here.
Class: Metabolism > Lipid metabolism

[beta-Oxidation (module M00087, complete in this genome)]
1) Palmitoyl-CoA => trans-Hexadec-2-enoyl-CoA. Palmitoyl-CoA + FAD <=> trans-Hexadec-2-enoyl-CoA + FADH2 (R01279, EC 1.3.99.-). Catalysed by acyl-CoA dehydrogenase: fadE (N7E60_03680), N7E60_05595.
2) trans-Hexadec-2-enoyl-CoA <=> (S)-3-Hydroxyhexadecanoyl-CoA. (S)-3-Hydroxyhexadecanoyl-CoA <=> trans-Hexadec-2-enoyl-CoA + H2O (R04738, EC 4.2.1.17). Catalysed by 3-hydroxyacyl-CoA dehydrogenase / enoyl-CoA hydratase / 3-hydroxybutyryl-CoA epimerase: fadJ (N7E60_10570); 3-hydroxyacyl-CoA dehydrogenase / enoyl-CoA hydratase / 3-hydroxybutyryl-CoA epimerase / enoyl-CoA isomerase: fadB (N7E60_00080).
3) (S)-3-Hydroxyhexadecanoyl-CoA <=> 3-Oxopalmitoyl-CoA. (S)-3-Hydroxyhexadecanoyl-CoA + NAD+ <=> 3-Oxopalmitoyl-CoA + NADH + H+ (R04737, EC 1.1.1.35). Catalysed by 3-hydroxyacyl-CoA dehydrogenase / enoyl-CoA hydratase / 3-hydroxybutyryl-CoA epimerase: fadJ; 3-hydroxyacyl-CoA dehydrogenase / enoyl-CoA hydratase / 3-hydroxybutyryl-CoA epimerase / enoyl-CoA isomerase: fadB.
4) 3-Oxopalmitoyl-CoA <=> Tetradecanoyl-CoA + Acetyl-CoA. Tetradecanoyl-CoA + Acetyl-CoA <=> CoA + 3-Oxopalmitoyl-CoA (R03991, EC 2.3.1.16). Catalysed by acetyl-CoA acyltransferase: fadA (N7E60_00075), fadI (N7E60_10575).
5) Tetradecanoyl-CoA => trans-Tetradec-2-enoyl-CoA. Tetradecanoyl-CoA + FAD <=> trans-Tetradec-2-enoyl-CoA + FADH2 (R03990, EC 1.3.99.-). Catalysed by acyl-CoA dehydrogenase: fadE, N7E60_05595.
6) trans-Tetradec-2-enoyl-CoA <=> (S)-3-Hydroxytetradecanoyl-CoA. (S)-3-Hydroxytetradecanoyl-CoA <=> trans-Tetradec-2-enoyl-CoA + H2O (R04740, EC 4.2.1.17). Catalysed by 3-hydroxyacyl-CoA dehydrogenase / enoyl-CoA hydratase / 3-hydroxybutyryl-CoA epimerase: fadJ; 3-hydroxyacyl-CoA dehydrogenase / enoyl-CoA hydratase / 3-hydroxybutyryl-CoA epimerase / enoyl-CoA isomerase: fadB.
7) (S)-3-Hydroxytetradecanoyl-CoA <=> 3-Oxotetradecanoyl-CoA. (S)-3-Hydroxytetradecanoyl-CoA + NAD+ <=> 3-Oxotetradecanoyl-CoA + NADH (R04739, EC 1.1.1.35). Catalysed by 3-hydroxyacyl-CoA dehydrogenase / enoyl-CoA hydratase / 3-hydroxybutyryl-CoA epimerase: fadJ; 3-hydroxyacyl-CoA dehydrogenase / enoyl-CoA hydratase / 3-hydroxybutyryl-CoA epimerase / enoyl-CoA isomerase: fadB.
8) 3-Oxotetradecanoyl-CoA <=> Lauroyl-CoA + Acetyl-CoA. Lauroyl-CoA + Acetyl-CoA <=> CoA + 3-Oxotetradecanoyl-CoA (R03858, EC 2.3.1.16). Catalysed by acetyl-CoA acyltransferase: fadA, fadI.
9) Lauroyl-CoA => 2-trans-Dodecenoyl-CoA. Lauroyl-CoA + FAD <=> 2-trans-Dodecenoyl-CoA + FADH2 (R03857, EC 1.3.99.-). Catalysed by acyl-CoA dehydrogenase: fadE, N7E60_05595.
10) 2-trans-Dodecenoyl-CoA <=> (S)-3-Hydroxydodecanoyl-CoA. (S)-3-Hydroxydodecanoyl-CoA <=> 2-trans-Dodecenoyl-CoA + H2O (R04170, EC 4.2.1.17). Catalysed by 3-hydroxyacyl-CoA dehydrogenase / enoyl-CoA hydratase / 3-hydroxybutyryl-CoA epimerase: fadJ; 3-hydroxyacyl-CoA dehydrogenase / enoyl-CoA hydratase / 3-hydroxybutyryl-CoA epimerase / enoyl-CoA isomerase: fadB.
11) (S)-3-Hydroxydodecanoyl-CoA <=> 3-Oxododecanoyl-CoA. (S)-3-Hydroxydodecanoyl-CoA + NAD+ <=> 3-Oxododecanoyl-CoA + NADH + H+ (R04741, EC 1.1.1.35). Catalysed by 3-hydroxyacyl-CoA dehydrogenase / enoyl-CoA hydratase / 3-hydroxybutyryl-CoA epimerase: fadJ; 3-hydroxyacyl-CoA dehydrogenase / enoyl-CoA hydratase / 3-hydroxybutyryl-CoA epimerase / enoyl-CoA isomerase: fadB.
12) 3-Oxododecanoyl-CoA <=> Decanoyl-CoA + Acetyl-CoA. Decanoyl-CoA + Acetyl-CoA <=> CoA + 3-Oxododecanoyl-CoA (R04742, EC 2.3.1.16). Catalysed by acetyl-CoA acyltransferase: fadA, fadI.
13) Decanoyl-CoA => trans-Dec-2-enoyl-CoA. Decanoyl-CoA + FAD <=> trans-Dec-2-enoyl-CoA + FADH2 (R04754, EC 1.3.99.-). Catalysed by acyl-CoA dehydrogenase: fadE, N7E60_05595.
14) trans-Dec-2-enoyl-CoA <=> (S)-Hydroxydecanoyl-CoA. (S)-Hydroxydecanoyl-CoA <=> trans-Dec-2-enoyl-CoA + H2O (R04744, EC 4.2.1.17). Catalysed by 3-hydroxyacyl-CoA dehydrogenase / enoyl-CoA hydratase / 3-hydroxybutyryl-CoA epimerase: fadJ; 3-hydroxyacyl-CoA dehydrogenase / enoyl-CoA hydratase / 3-hydroxybutyryl-CoA epimerase / enoyl-CoA isomerase: fadB.
15) (S)-Hydroxydecanoyl-CoA <=> 3-Oxodecanoyl-CoA. Reaction R04743. No gene is listed for this step.
16) 3-Oxodecanoyl-CoA <=> Octanoyl-CoA + Acetyl-CoA. Octanoyl-CoA + Acetyl-CoA <=> CoA + 3-Oxodecanoyl-CoA (R03778, EC 2.3.1.16). Catalysed by acetyl-CoA acyltransferase: fadA, fadI.
17) Octanoyl-CoA => trans-Oct-2-enoyl-CoA. Octanoyl-CoA + FAD <=> trans-Oct-2-enoyl-CoA + FADH2 (R03777, EC 1.3.99.-). Catalysed by acyl-CoA dehydrogenase: fadE, N7E60_05595.
18) trans-Oct-2-enoyl-CoA <=> (S)-3-Hydroxyoctanoyl-CoA. (S)-3-Hydroxyoctanoyl-CoA <=> trans-Oct-2-enoyl-CoA + H2O (R04746, EC 4.2.1.17). Catalysed by 3-hydroxyacyl-CoA dehydrogenase / enoyl-CoA hydratase / 3-hydroxybutyryl-CoA epimerase: fadJ; 3-hydroxyacyl-CoA dehydrogenase / enoyl-CoA hydratase / 3-hydroxybutyryl-CoA epimerase / enoyl-CoA isomerase: fadB.
19) (S)-3-Hydroxyoctanoyl-CoA <=> 3-Oxooctanoyl-CoA. (S)-3-Hydroxyoctanoyl-CoA + NAD+ <=> 3-Oxooctanoyl-CoA + NADH + H+ (R04745, EC 1.1.1.35). Catalysed by 3-hydroxyacyl-CoA dehydrogenase / enoyl-CoA hydratase / 3-hydroxybutyryl-CoA epimerase: fadJ; 3-hydroxyacyl-CoA dehydrogenase / enoyl-CoA hydratase / 3-hydroxybutyryl-CoA epimerase / enoyl-CoA isomerase: fadB.
20) 3-Oxooctanoyl-CoA <=> Hexanoyl-CoA + Acetyl-CoA. Hexanoyl-CoA + Acetyl-CoA <=> CoA + 3-Oxooctanoyl-CoA (R04747, EC 2.3.1.16). Catalysed by acetyl-CoA acyltransferase: fadA, fadI.
21) Hexanoyl-CoA => trans-Hex-2-enoyl-CoA. Hexanoyl-CoA + FAD <=> trans-Hex-2-enoyl-CoA + FADH2 (R04751, EC 1.3.99.-). Catalysed by acyl-CoA dehydrogenase: fadE, N7E60_05595.
22) trans-Hex-2-enoyl-CoA <=> (S)-Hydroxyhexanoyl-CoA. (S)-Hydroxyhexanoyl-CoA <=> trans-Hex-2-enoyl-CoA + H2O (R04749, EC 4.2.1.17). Catalysed by 3-hydroxyacyl-CoA dehydrogenase / enoyl-CoA hydratase / 3-hydroxybutyryl-CoA epimerase: fadJ; 3-hydroxyacyl-CoA dehydrogenase / enoyl-CoA hydratase / 3-hydroxybutyryl-CoA epimerase / enoyl-CoA isomerase: fadB.
23) (S)-Hydroxyhexanoyl-CoA <=> 3-Oxohexanoyl-CoA. (S)-Hydroxyhexanoyl-CoA + NAD+ <=> 3-Oxohexanoyl-CoA + NADH + H+ (R04748, EC 1.1.1.35). Catalysed by 3-hydroxyacyl-CoA dehydrogenase / enoyl-CoA hydratase / 3-hydroxybutyryl-CoA epimerase: fadJ; 3-hydroxyacyl-CoA dehydrogenase / enoyl-CoA hydratase / 3-hydroxybutyryl-CoA epimerase / enoyl-CoA isomerase: fadB.
24) 3-Oxohexanoyl-CoA <=> Butanoyl-CoA + Acetyl-CoA. Acetyl-CoA + Butanoyl-CoA <=> CoA + 3-Oxohexanoyl-CoA (R01177, EC 2.3.1.16, 2.3.1.9). Catalysed by acetyl-CoA C-acetyltransferase: N7E60_03315; acetyl-CoA acyltransferase: fadA, fadI.
25) Butanoyl-CoA => Crotonoyl-CoA. Butanoyl-CoA + FAD <=> FADH2 + Crotonoyl-CoA (R01175, EC 1.3.99.-). Catalysed by acyl-CoA dehydrogenase: fadE, N7E60_05595.
26) Crotonoyl-CoA <=> (S)-3-Hydroxybutanoyl-CoA. (S)-3-Hydroxybutanoyl-CoA <=> Crotonoyl-CoA + H2O (R03026, EC 4.2.1.17). Catalysed by 3-hydroxyacyl-CoA dehydrogenase / enoyl-CoA hydratase / 3-hydroxybutyryl-CoA epimerase: fadJ; 3-hydroxyacyl-CoA dehydrogenase / enoyl-CoA hydratase / 3-hydroxybutyryl-CoA epimerase / enoyl-CoA isomerase: fadB.
27) (S)-3-Hydroxybutanoyl-CoA <=> Acetoacetyl-CoA. (S)-3-Hydroxybutanoyl-CoA + NAD+ <=> Acetoacetyl-CoA + NADH + H+ (R01975, EC 1.1.1.35). Catalysed by 3-hydroxyacyl-CoA dehydrogenase / enoyl-CoA hydratase / 3-hydroxybutyryl-CoA epimerase: fadJ; 3-hydroxyacyl-CoA dehydrogenase / enoyl-CoA hydratase / 3-hydroxybutyryl-CoA epimerase / enoyl-CoA isomerase: fadB.
28) Acetoacetyl-CoA <=> Acetyl-CoA. 2 Acetyl-CoA <=> CoA + Acetoacetyl-CoA (R00238, EC 2.3.1.16, 2.3.1.9). Catalysed by acetyl-CoA C-acetyltransferase: N7E60_03315; acetyl-CoA acyltransferase: fadA, fadI.

[Further reactions]
  Hexadecanoic acid <=> Palmitoyl-CoA. ATP + Hexadecanoic acid + CoA <=> AMP + Palmitoyl-CoA + Diphosphate (R01280, EC 6.2.1.3). Catalysed by long-chain-fatty-acid---CoA ligase: fadD (N7E60_05220), N7E60_12285, N7E60_16910.
  (S)-3-Hydroxybutanoyl-CoA <=> (R)-3-Hydroxybutanoyl-CoA (R03276, EC 5.1.2.3). Catalysed by 3-hydroxyacyl-CoA dehydrogenase / enoyl-CoA hydratase / 3-hydroxybutyryl-CoA epimerase: fadJ; 3-hydroxyacyl-CoA dehydrogenase / enoyl-CoA hydratase / 3-hydroxybutyryl-CoA epimerase / enoyl-CoA isomerase: fadB.
  cis,cis-3,6-Dodecadienoyl-CoA <=> trans,cis-Lauro-2,6-dienoyl-CoA (R04756, EC 5.3.3.8). Catalysed by 3-hydroxyacyl-CoA dehydrogenase / enoyl-CoA hydratase / 3-hydroxybutyryl-CoA epimerase / enoyl-CoA isomerase: fadB.
  Primary alcohol <=> Aldehyde. Primary alcohol + NAD+ <=> Aldehyde + NADH + H+ (R00623, EC 1.1.1.1). Catalysed by S-(hydroxymethyl)glutathione dehydrogenase / alcohol dehydrogenase: N7E60_16840; acetaldehyde dehydrogenase / alcohol dehydrogenase: adhE (N7E60_09800); alcohol dehydrogenase: yiaY (N7E60_17265).

[Modules complete in this genome]
  beta-Oxidation, acyl-CoA synthesis (M00086)
  beta-Oxidation (M00087)
